Protein lipoylation via endogenous pathway in Trichoderma atroviride IMI 206040

Class: Protein modification. Proteins placed by automatic annotation (unreviewed entries).

Sub-pathway: protein N(6)-(lipoyl)lysine from octanoyl-[acyl-carrier-protein]
Step 2 of 2: lipoyl synthase (EC 2.8.1.8). Genes: TRIATDRAFT_41155 (G9NUR5)
  [[Fe-S] cluster scaffold protein carrying a second [4Fe-4S](2+) cluster] + N(6)-octanoyl-L-lysyl-[protein] + 2 oxidized [2Fe-2S]-[ferredoxin] + 2 S-adenosyl-L-methionine + 4 H(+) = [[Fe-S] cluster scaffold protein] + N(6)-[(R)-dihydrolipoyl]-L-lysyl-[protein] + 4 Fe(3+) + 2 hydrogen sulfide + 2 5'-deoxyadenosine + 2 L-methionine + 2 reduced [2Fe-2S]-[ferredoxin] [RHEA:16585]

Not placed at a step:
Other members. Genes: TRIATDRAFT_93227 (G9NPJ3)
